Organism: Advenella incenata. Proteins placed by automatic annotation (unreviewed entries).

Sub-pathway: 2-oxobutanoate from L-threonine
Step 1 of 1: threonine ammonia-lyase (EC 4.3.1.19). Genes: ilvA (EV681_0728, A0A4Q7VRT5)
  L-threonine = 2-oxobutanoate + NH4(+) [RHEA:22108]

Sub-pathway: L-isoleucine from 2-oxobutanoate
Step 1 of 4: acetolactate synthase (EC 2.2.1.6). Genes: EV681_3523 (A0A4Q7V8J2), EV681_3522 (A0A4Q7VA64), EV681_0443 (A0A4V2FTM3)
  2 pyruvate + H(+) = (2S)-2-acetolactate + CO2 [RHEA:25249]
Step 2 of 4: ketol-acid reductoisomerase (NADP(+)) (EC 1.1.1.86); ketol-acid reductoisomerase [NAD(P)(+)] (EC 1.1.1.383). Genes: ilvC (EV681_3524, A0A4Q7V7Y4)
  (2R)-2,3-dihydroxy-3-methylbutanoate + NADP(+) = (2S)-2-acetolactate + NADPH + H(+) [RHEA:22068]
  (2R,3R)-2,3-dihydroxy-3-methylpentanoate + NADP(+) = (S)-2-ethyl-2-hydroxy-3-oxobutanoate + NADPH + H(+) [RHEA:13493]
Step 3 of 4: dihydroxy-acid dehydratase (EC 4.2.1.9). Genes: ilvD (EV681_4391, A0A4Q7V5R4)
  (2R)-2,3-dihydroxy-3-methylbutanoate = 3-methyl-2-oxobutanoate + H2O [RHEA:24809]
  (2R,3R)-2,3-dihydroxy-3-methylpentanoate = (S)-3-methyl-2-oxopentanoate + H2O [RHEA:27694]
Step 3 of 4: dihydroxy-acid dehydratase (EC 4.2.1.9). Genes: ilvD (EV681_1159, A0A4Q7VS57)
  (2R,3R)-2,3-dihydroxy-3-methylpentanoate = (S)-3-methyl-2-oxopentanoate + H2O [RHEA:27694]
  (2R)-2,3-dihydroxy-3-methylbutanoate = 3-methyl-2-oxobutanoate + H2O [RHEA:24809]

Pathway: L-isoleucine biosynthesis (amino-acid biosynthesis) in Advenella incenata.
